AMP biosynthesis via salvage pathway in Mixta gaviniae

Class: Purine metabolism. Proteins placed by automatic annotation (unreviewed entries).

Sub-pathway: AMP from ADP
Step 1 of 1: adenylate kinase (EC 2.7.4.3). Genes: adk (C2E15_06055, A0A2L0IDW3)
  AMP + ATP = 2 ADP [RHEA:12973]

Sub-pathway: AMP from adenine
Step 1 of 1: adenine phosphoribosyltransferase (EC 2.4.2.7). Genes: apt (C2E15_06030, A0A1X1DIS7)
  AMP + diphosphate = 5-phospho-alpha-D-ribose 1-diphosphate + adenine [RHEA:16609]
